Pathway: Phenylalanine, tyrosine and tryptophan biosynthesis - Pseudomonas tritici
KEGG pathway ptrt00400
Organism: Pseudomonas tritici (Prokaryotes > Bacteria > other Gammaproteobacteria > Pseudomonas)
Projected from a reference pathway through KEGG orthologs, so not all of it need apply to this organism.
Class: Metabolism > Amino acid metabolism

## Shikimate pathway, phosphoenolpyruvate + erythrose-4P => chorismate (module M00022, complete in this genome)
1) Phosphoenolpyruvate + D-Erythrose 4-phosphate => 2-Dehydro-3-deoxy-D-arabino-heptonate 7-phosphate. Phosphoenolpyruvate + D-Erythrose 4-phosphate + H2O <=> 2-Dehydro-3-deoxy-D-arabino-heptonate 7-phosphate + Orthophosphate (R01826, EC 2.5.1.54). Catalysed by 3-deoxy-7-phosphoheptulonate synthase: HU722_0011325, HU722_0009470, HU722_0009565.
2) 2-Dehydro-3-deoxy-D-arabino-heptonate 7-phosphate => 3-Dehydroquinate. 2-Dehydro-3-deoxy-D-arabino-heptonate 7-phosphate <=> 3-Dehydroquinate + Orthophosphate (R03083, EC 4.2.3.4). Catalysed by 3-dehydroquinate synthase: aroB (HU722_0002975).
3) 3-Dehydroquinate <=> 3-Dehydroshikimate. 3-Dehydroquinate <=> 3-Dehydroshikimate + H2O (R03084, EC 4.2.1.10). Catalysed by 3-dehydroquinate dehydratase II: aroQ (HU722_0025750), aroQ (HU722_0004000).
4) 3-Dehydroshikimate <=> Shikimate. Shikimate + NADP+ <=> 3-Dehydroshikimate + NADPH + H+ (R02413, EC 1.1.1.25). Catalysed by shikimate dehydrogenase: aroE (HU722_0001130).
5) Shikimate => Shikimate 3-phosphate. ATP + Shikimate <=> ADP + Shikimate 3-phosphate (R02412, EC 2.7.1.71). Catalysed by shikimate kinase: aroK (HU722_0002970).
6) Shikimate 3-phosphate <=> 5-O-(1-Carboxyvinyl)-3-phosphoshikimate. Phosphoenolpyruvate + Shikimate 3-phosphate <=> Orthophosphate + 5-O-(1-Carboxyvinyl)-3-phosphoshikimate (R03460, EC 2.5.1.19). Catalysed by 3-phosphoshikimate 1-carboxyvinyltransferase: HU722_0013725; cyclohexadieny/prephenate dehydrogenase / 3-phosphoshikimate 1-carboxyvinyltransferase: HU722_0009200.
7) 5-O-(1-Carboxyvinyl)-3-phosphoshikimate => Chorismate. 5-O-(1-Carboxyvinyl)-3-phosphoshikimate <=> Chorismate + Orthophosphate (R01714, EC 4.2.3.5). Catalysed by chorismate synthase: aroC (HU722_0020220).

## Tryptophan biosynthesis, chorismate => tryptophan (module M00023, complete in this genome)
1) Chorismate => Anthranilate. Chorismate + Ammonia <=> Anthranilate + Pyruvate + H2O (R00985, EC 4.1.3.27). Catalysed by anthranilate synthase component I: trpE (HU722_0026820); anthranilate synthase component II: HU722_0026815. Alternatively: Chorismate + L-Glutamine <=> Anthranilate + Pyruvate + L-Glutamate (R00986, EC 4.1.3.27). Catalysed by anthranilate synthase component I: trpE; anthranilate synthase component II: HU722_0026815.
2) Anthranilate <=> N-(5-Phospho-D-ribosyl)anthranilate. N-(5-Phospho-D-ribosyl)anthranilate + Diphosphate <=> Anthranilate + 5-Phospho-alpha-D-ribose 1-diphosphate (R01073, EC 2.4.2.18). Catalysed by anthranilate phosphoribosyltransferase: trpD (HU722_0026810).
3) N-(5-Phospho-D-ribosyl)anthranilate <=> 1-(2-Carboxyphenylamino)-1-deoxy-D-ribulose 5-phosphate (R03509, EC 5.3.1.24). Catalysed by phosphoribosylanthranilate isomerase: HU722_0019415.
4) 1-(2-Carboxyphenylamino)-1-deoxy-D-ribulose 5-phosphate <=> Indoleglycerol phosphate. 1-(2-Carboxyphenylamino)-1-deoxy-D-ribulose 5-phosphate <=> Indoleglycerol phosphate + CO2 + H2O (R03508, EC 4.1.1.48). Catalysed by indole-3-glycerol phosphate synthase: trpC (HU722_0026805).
5) Indoleglycerol phosphate <=> L-Tryptophan. L-Serine + Indoleglycerol phosphate <=> L-Tryptophan + D-Glyceraldehyde 3-phosphate + H2O (R02722, EC 4.2.1.20). Catalysed by tryptophan synthase alpha chain: trpA (HU722_0001190); tryptophan synthase beta chain: trpB (HU722_0001195).

## Phenylalanine biosynthesis, chorismate => phenylpyruvate => phenylalanine (module M00024, complete in this genome)
1) Chorismate <=> Prephenate (R01715, EC 5.4.99.5). Catalysed by chorismate mutase: HU722_0014180; chorismate mutase: HU722_0002640; chorismate mutase / prephenate dehydratase: pheA (HU722_0009190).
2) Prephenate => Phenylpyruvate. Prephenate <=> Phenylpyruvate + H2O + CO2 (R01373, EC 4.2.1.51, 4.2.1.91). Catalysed by cyclohexadienyl dehydratase: HU722_0008555; chorismate mutase / prephenate dehydratase: pheA.
3) Phenylpyruvate <=> L-Phenylalanine. L-Phenylalanine + 2-Oxoglutarate <=> Phenylpyruvate + L-Glutamate (R00694, EC 2.6.1.1, 2.6.1.57, 2.6.1.9). Catalysed by aspartate aminotransferase: HU722_0019960; aspartate aminotransferase: HU722_0020975; histidinol-phosphate aminotransferase: HU722_0024420, hisC (HU722_0005710), hisC (HU722_0009195); aromatic-amino-acid transaminase: HU722_0019530.

## Tyrosine biosynthesis, chorismate => arogenate => tyrosine (module M00040, complete in this genome)
1) Chorismate <=> Prephenate. Reaction R01715 (HU722_0014180, HU722_0002640, pheA), as in step 1 of module M00024.
2) Prephenate => L-Arogenate. Oxaloacetate + L-Arogenate <=> L-Aspartate + Prephenate (R01731, EC 2.6.1.57). Catalysed by aromatic-amino-acid transaminase: HU722_0019530.
3) L-Arogenate => L-Tyrosine. L-Arogenate + NAD+ <=> L-Tyrosine + CO2 + NADH + H+ (R00732, EC 1.3.1.43). Catalysed by cyclohexadieny/prephenate dehydrogenase / 3-phosphoshikimate 1-carboxyvinyltransferase: HU722_0009200.

## Tyrosine biosynthesis, chorismate => HPP => tyrosine (module M00025, partly present)
1) Chorismate <=> Prephenate. Reaction R01715 (HU722_0014180, HU722_0002640, pheA), as in step 1 of module M00024.
2) Prephenate <=> 3-(4-Hydroxyphenyl)pyruvate. Prephenate + NAD+ <=> 3-(4-Hydroxyphenyl)pyruvate + CO2 + NADH + H+ (R01728, EC 1.3.1.12). Catalysed by cyclohexadieny/prephenate dehydrogenase / 3-phosphoshikimate 1-carboxyvinyltransferase: HU722_0009200.
3) 3-(4-Hydroxyphenyl)pyruvate <=> L-Tyrosine. L-Tyrosine + 2-Oxoglutarate <=> 3-(4-Hydroxyphenyl)pyruvate + L-Glutamate (R00734, EC 2.6.1.1, 2.6.1.57, 2.6.1.9). Catalysed by aspartate aminotransferase: HU722_0019960; aspartate aminotransferase: HU722_0020975; histidinol-phosphate aminotransferase: HU722_0024420, hisC; aromatic-amino-acid transaminase: HU722_0019530.

## Further reactions
  L-Arogenate => L-Phenylalanine. L-Arogenate <=> L-Phenylalanine + H2O + CO2 (R00691, EC 4.2.1.51, 4.2.1.91). Catalysed by cyclohexadienyl dehydratase: HU722_0008555; chorismate mutase / prephenate dehydratase: pheA.
  3-Dehydroshikimate => 3,4-Dihydroxybenzoate. 3-Dehydroshikimate <=> 3,4-Dihydroxybenzoate + H2O (R01627, EC 4.2.1.118). Catalysed by 3-dehydroshikimate dehydratase: HU722_0025765.
  Shikimate <=> 3-Dehydroshikimate. Shikimate + PQQ <=> 3-Dehydroshikimate + PQQH2 (R02415, EC 1.1.5.8). Catalysed by quinate dehydrogenase (quinone): HU722_0011850.
  Shikimate <=> 3-Dehydroshikimate. Shikimate + NAD+ <=> 3-Dehydroshikimate + NADH + H+ (R06847, EC 1.1.1.24). Catalysed by quinate/shikimate dehydrogenase (NAD+): HU722_0025755.
  Indoleglycerol phosphate <=> Indole. Indoleglycerol phosphate <=> Indole + D-Glyceraldehyde 3-phosphate (R02340, EC 4.2.1.20). Catalysed by tryptophan synthase alpha chain: trpA; tryptophan synthase beta chain: trpB.
  Indole => L-Tryptophan. L-Serine + Indole <=> L-Tryptophan + H2O (R00674, EC 4.2.1.20). Catalysed by tryptophan synthase alpha chain: trpA; tryptophan synthase beta chain: trpB.
  L-Phenylalanine => L-Tyrosine. Tetrahydrobiopterin + L-Phenylalanine + Oxygen <=> Dihydrobiopterin + L-Tyrosine + H2O (R01795, EC 1.14.16.1). Catalysed by phenylalanine-4-hydroxylase: phhA (HU722_0020965).
  Quinate <=> 3-Dehydroquinate. Quinate + NAD+ <=> 3-Dehydroquinate + NADH + H+ (R01872, EC 1.1.1.24). Catalysed by quinate/shikimate dehydrogenase (NAD+): HU722_0025755.
  Quinate <=> 3-Dehydroquinate. Quinate + PQQ <=> PQQH2 + 3-Dehydroquinate (R01873, EC 1.1.5.8). Catalysed by quinate dehydrogenase (quinone): HU722_0011850.

## Modules complete in this genome
  Shikimate pathway, phosphoenolpyruvate + erythrose-4P => chorismate (M00022)
  Tryptophan biosynthesis, chorismate => tryptophan (M00023)
  Phenylalanine biosynthesis, chorismate => phenylpyruvate => phenylalanine (M00024)
  Tyrosine biosynthesis, chorismate => arogenate => tyrosine (M00040)
